Valine, leucine, and isoleucine metabolism in Clostridium boliviensis ERR171272
Subsystem of AGORA2 Clostridium boliviensis ERR171272, a genome-scale metabolic model of Clostridium boliviensis ERR171272, version 2.01. It holds 25 reactions and 22 genes.

- (R)-2,3-Dihydroxy-3-methylpentanoate + Nicotinamide adenine dinucleotide phosphate <-> (R)-3-Hydroxy-3-methyl-2-oxopentanoate + proton + Nicotinamide adenine dinucleotide phosphate - reduced in the cytosol. (R)-2,3-Dihydroxy-3-methylpentanoate:NADP+ oxidoreductase (EC 1.1.1.86), encoded by ERR171272.contigs.RAST.CDS.6009.
- (S)-2-Aceto-2-hydroxybutanoate <-> (R)-3-Hydroxy-3-methyl-2-oxopentanoate in the cytosol. (S)-2-Aceto-2-hydroxybutanoate isomerase (EC 1.1.1.86, 5.4.99.3), encoded by ERR171272.contigs.RAST.CDS.6009.
- 2 isobutyryl-CoA(4-) + O2 -> 2 2-Methylprop-2-enoyl-CoA + 2 Water in the cytosol. acyl-CoA dehydrogenase (Isobutiryl-CoA) (EC 1.3.8.1), encoded by ERR171272.contigs.RAST.CDS.1896 or ERR171272.contigs.RAST.CDS.362 or ERR171272.contigs.RAST.CDS.1898.
- (R)-2,3-Dihydroxy-3-methylbutanoate -> 3-methyl-2-oxobutanoate + Water in the cytosol. dihydroxy-acid dehydratase (2,3-dihydroxy-3-methylbutanoate) (EC 4.2.1.9), encoded by ERR171272.contigs.RAST.CDS.2187 or ERR171272.contigs.RAST.CDS.2025 or ERR171272.contigs.RAST.CDS.2286.
- 3-Carboxy-3-hydroxy-4-methylpentanoate + Coenzyme A + proton <-> 3-methyl-2-oxobutanoate + Acetyl-CoA + Water in the cytosol. 3-methyl-2-oxobutanoate synthase (EC 2.3.3.13, 4.1.3.12), encoded by ERR171272.contigs.RAST.CDS.5280.
- 2-Oxoglutarate + L-valine <-> 3-methyl-2-oxobutanoate + L-glutamate in the cytosol. Valine Transaminase (EC 2.6.1.42, 2.6.1.6), encoded by ERR171272.contigs.RAST.CDS.4644 or ERR171272.contigs.RAST.CDS.2234.
- 2-Oxoglutarate + L-isoleucine <-> 3-methyl-2-oxopentanoate + L-glutamate in the cytosol. Isoleucine Transaminase (EC 2.6.1.42), encoded by ERR171272.contigs.RAST.CDS.4644 or ERR171272.contigs.RAST.CDS.2234.
- 3-methyl-2-oxopentanoate + Coenzyme A + Nicotinamide adenine dinucleotide -> 2-methylbutanoyl-CoA(4-) + Carbon dioxide + Nicotinamide adenine dinucleotide - reduced in the cytosol. 2-oxoisovalerate dehydrogenase (acylating; 3-methyl-2-oxopentanoate) (EC 1.2.1.25), no gene assigned.
- 2 2-methylbutanoyl-CoA(4-) + O2 -> 2 2-methylcrotonoyl-CoA(4-) + 2 Water in the cytosol. (S)-2-methylbutanoyl-CoA:oxygen 2,3-oxidoreductase (EC 1.3.8.1), encoded by ERR171272.contigs.RAST.CDS.362 or ERR171272.contigs.RAST.CDS.1896 or ERR171272.contigs.RAST.CDS.1898.
- 2-Oxoglutarate + L-leucine <-> 4-methyl-2-oxopentanoate + L-glutamate in the cytosol. Leucine Transaminase (EC 2.6.1.42, 2.6.1.6, 2.6.1.67), encoded by ERR171272.contigs.RAST.CDS.4644 or ERR171272.contigs.RAST.CDS.2234.
- 4-methyl-2-oxopentanoate + Coenzyme A + Nicotinamide adenine dinucleotide <-> Carbon dioxide + Isovaleryl-CoA + Nicotinamide adenine dinucleotide - reduced in the cytosol. 2-oxoisovalerate dehydrogenase (acylating; 4-methyl-2-oxopentaoate) (EC 1.2.1.25), no gene assigned.
- (R)-2,3-Dihydroxy-3-methylpentanoate -> 3-methyl-2-oxopentanoate + Water in the cytosol. Dihydroxy-acid dehydratase (2,3-dihydroxy-3-methylpentanoate) (EC 4.2.1.9), encoded by ERR171272.contigs.RAST.CDS.2025 or ERR171272.contigs.RAST.CDS.2286 or ERR171272.contigs.RAST.CDS.2187.
- 3-Carboxy-2-hydroxy-4-methylpentanoate + Nicotinamide adenine dinucleotide <-> 3-Carboxy-4-methyl-2-oxopentanoate + proton + Nicotinamide adenine dinucleotide - reduced in the cytosol. 3-isopropylmalate dehydrogenase (EC 1.1.1.85), encoded by ERR171272.contigs.RAST.CDS.2188.
- 3-Carboxy-2-hydroxy-4-methylpentanoate <-> 2-Isopropylmaleate + Water in the cytosol. 3-isopropylmalate dehydratase (EC 4.2.1.33), encoded by (ERR171272.contigs.RAST.CDS.6006 or ERR171272.contigs.RAST.CDS.5590) or (ERR171272.contigs.RAST.CDS.5589 or ERR171272.contigs.RAST.CDS.6007) or ((ERR171272.contigs.RAST.CDS.6007 or ERR171272.contigs.RAST.CDS.5589) and (ERR171272.contigs.RAST.CDS.5590 or ERR171272.contigs.RAST.CDS.6006)).
- 2-Isopropylmaleate + Water <-> 3-Carboxy-3-hydroxy-4-methylpentanoate in the cytosol. 2-isopropylmalate hydratase (EC 4.2.1.33), encoded by (ERR171272.contigs.RAST.CDS.6006 or ERR171272.contigs.RAST.CDS.5590) or (ERR171272.contigs.RAST.CDS.5589 or ERR171272.contigs.RAST.CDS.6007) or ((ERR171272.contigs.RAST.CDS.6006 or ERR171272.contigs.RAST.CDS.5590) and (ERR171272.contigs.RAST.CDS.6007 or ERR171272.contigs.RAST.CDS.5589)).
- (R)-2,3-Dihydroxy-3-methylbutanoate + Nicotinamide adenine dinucleotide phosphate <-> (S)-2-Acetolactate + proton + Nicotinamide adenine dinucleotide phosphate - reduced in the cytosol. ketol-acid reductoisomerase (2,3-dihydroxy-3-methylbutanoate) (EC 1.1.1.86), encoded by ERR171272.contigs.RAST.CDS.6009.
- (S)-2-Acetolactate + Thiamine diphosphate <-> Hydroxy ethyl Thiamin diphosphate + Pyruvate in the cytosol. 2-Acetolactate pyruvate-lyase (carboxylating) (EC 2.2.1.6), encoded by (ERR171272.contigs.RAST.CDS.2186 or ERR171272.contigs.RAST.CDS.2049) and (ERR171272.contigs.RAST.CDS.2048 or ERR171272.contigs.RAST.CDS.6010).
- 2-Oxobutanoate + Hydroxy ethyl Thiamin diphosphate <-> (S)-2-Aceto-2-hydroxybutanoate + Thiamine diphosphate in the cytosol. (S)-2-Aceto-2-hydroxybutanoate pyruvate-lyase (carboxylating) (EC 2.2.1.6), encoded by (ERR171272.contigs.RAST.CDS.2048 or ERR171272.contigs.RAST.CDS.6010) and (ERR171272.contigs.RAST.CDS.2186 or ERR171272.contigs.RAST.CDS.2049).
- proton + Pyruvate + Thiamine diphosphate -> Carbon dioxide + Hydroxy ethyl Thiamin diphosphate in the cytosol. pyruvatethiamin diphosphate acetaldehydetransferase (EC 2.2.1.6), encoded by (ERR171272.contigs.RAST.CDS.6010 or ERR171272.contigs.RAST.CDS.2048) and (ERR171272.contigs.RAST.CDS.2186 or ERR171272.contigs.RAST.CDS.2049).
- (S)-2-Acetolactate <-> 2-Oxo-3-hydroxyisovalerate in the cytosol. (S)-2-Acetolactate isomerase (EC 5.4.99.3, 1.1.1.86), encoded by ERR171272.contigs.RAST.CDS.6009.
- (R)-2,3-Dihydroxy-3-methylbutanoate + Nicotinamide adenine dinucleotide phosphate <-> 2-Oxo-3-hydroxyisovalerate + proton + Nicotinamide adenine dinucleotide phosphate - reduced in the cytosol. ketol-acid reductoisomerase (2,3-dihydroxy-3-methylbutanoate) (EC 1.1.1.86), encoded by ERR171272.contigs.RAST.CDS.6009.
- 2-methylacetoacetyl-CoA(4-) + Coenzyme A -> Acetyl-CoA + Propanoyl-CoA in the cytosol. 2-Methylacetyl-CoA thiolase (EC 2.3.1.16), encoded by ERR171272.contigs.RAST.CDS.3664.
- 2-methyl-3-oxopropanoate + Coenzyme A + Nicotinamide adenine dinucleotide -> Carbon dioxide + Nicotinamide adenine dinucleotide - reduced + Propanoyl-CoA in the cytosol. methylmalonate-semialdehyde dehydrogenase (EC 1.2.1.27), encoded by ERR171272.contigs.RAST.CDS.2755.
- Coenzyme A + Nicotinamide adenine dinucleotide + Propanal -> proton + Nicotinamide adenine dinucleotide - reduced + Propanoyl-CoA in the cytosol. methylmalonate-semialdehyde dehydrogenase (propanol) (EC 1.2.1.27), encoded by ERR171272.contigs.RAST.CDS.1364.
- Coenzyme A + 3-oxopropanoate + Nicotinamide adenine dinucleotide -> Acetyl-CoA + Carbon dioxide + Nicotinamide adenine dinucleotide - reduced in the cytosol. methylmalonate-semialdehyde dehydrogenase (malonic semialdehyde) (EC 1.2.1.27), encoded by ERR171272.contigs.RAST.CDS.2755.